Arginine biosynthesis

Organism: Synechocystis sp. PCC 6803
Source: Plant Reactome R-SPC-1119263; GO: obsolete L-arginine biosynthetic process via ornithine (GO:0042450)

Inferred computationally, by protein orthology, from the curated rice pathway; names of forms and residue numbers follow that pathway's proteins.

Part of: Amino acid biosynthesis

Steps in order:

(1) Conversion of NAcGlu to N-acetylglutamyl phosphate
Equation: NAcGlu + ATP => N-acetylglutamyl-phosphate + ADP
Compartment: plastid stroma
Catalyst: argB, acetylglutamate kinase activity (EC 2.7.2.8)
Where:
  NAcGlu = N-acetyl-L-glutamic acid
  N-acetylglutamyl-phosphate = N-acetyl-L-gamma-glutamyl phosphate
Leads to: step 2

(2) Conversion of N-acetylglutamyl phosphate to N-acetyl-L-glutamate-5-semialdehyde
Equation: N-acetylglutamyl-phosphate + NADPH => N-acetyl-L-glutamate 5-semialdehyde + NADP+ + Pi
Compartment: plastid stroma
Catalyst: argC, N-acetyl-gamma-glutamyl-phosphate reductase (NADP+) activity (EC 1.2.1.38)
Where:
  N-acetyl-L-glutamate 5-semialdehyde = 2-acetamido-5-oxopentanoic acid
Leads to: step 3

(3) Conversion of L-Glu to N-acetyl-L-ornithine
Equation: L-Glu + N-acetyl-L-glutamate 5-semialdehyde => N-acetyl-L-ornithine + 2OG
Compartment: plastid stroma
Catalyst: argD, aspartate-semialdehyde dehydrogenase (NADP+) activity (EC 1.2.1.11)
Where:
  L-Glu = L-glutamate(1-)
  N-acetyl-L-ornithine = N(2)-acetyl-L-ornithine
  2OG = 2-oxoglutarate(2-)
Leads to: step 4

(4) Synthesis of L-Ornithine catalyzed by acetyltransferase
Equation: N-acetyl-L-ornithine + L-Glu => L-Orn + NAcGlu
Compartment: plastid stroma
Catalyst: argJ, L-glutamate N-acetyltransferase activity, acting on acetyl-L-ornithine as donor (EC 2.3.1.35)
Where:
  L-Orn = L-ornithinium(1+)
Leads to: step 5
Leads on, in another pathway, to: ornithine carbamoyltransferase (in Proline biosynthesis V (from arginine)); Ornithine carbamoyltransferase (in Arginine biosynthesis II (acetyl cycle)); ornithine carbamoyltransferase (L-ornithine to L-citrulline) (in Citrulline biosynthesis)

(5) Conversion of L-Ornithine to L-citrulline
Equation: L-Orn + CAP => L-Cit + Pi
Compartment: plastid stroma
Catalyst: argF, ornithine carbamoyltransferase activity (EC 2.1.3.3)
Where:
  CAP = carbamoyl phosphate
  L-Cit = L-citrulline zwitterion
Follows, from another pathway: arginase (in Citrulline biosynthesis)
Leads to: step 6

(6) Conversion of L-citrulline to L-argininosuccinate
Equation: L-Asp + L-Cit + ATP => N-(L-Arginino)succinate + PPi + adenosine 5'-monophosphate
Compartment: plastid stroma
Catalyst: argG, argininosuccinate synthase activity (EC 6.3.4.5)
Where:
  L-Asp = L-aspartate(1-)
  N-(L-Arginino)succinate = (N(omega)-L-arginino)succinate(1-)
Leads to: step 7

(7) Synthesis of Arginine from L-argininosuccinate
Equation: N-(L-Arginino)succinate => L-Arg + FUMA
Compartment: plastid stroma
Catalyst: argH, argininosuccinate lyase activity (EC 4.3.2.1)
Where:
  L-Arg = L-argininium(1+)
  FUMA = fumarate(1-)
Leads on, in another pathway, to: arginase (in Citrulline biosynthesis); Conversion of arginine to ornithine (in Arginine degradation)

Genes (7): argB, argC, argD, argF, argG, argH, argJ